Organism: Tarenaya hassleriana
Source: PlantRegMap
Method: promoter scan with the factor's binding motif, no further support

Genes with the motif in their promoter (695):
LOC104798340, LOC104798347, LOC104798351, LOC104798352, LOC104798357, LOC104798461, LOC104798521, LOC104798582, LOC104798603, LOC104798619, LOC104798648, LOC104798758, LOC104798797, LOC104798816, LOC104798817, LOC104798862, LOC104798993, LOC104799009, LOC104799049, LOC104799127, LOC104799164, LOC104799190, LOC104799222, LOC104799268, LOC104799328,
LOC104799460, LOC104799498, LOC104799520, LOC104799574, LOC104799610, LOC104799626, LOC104799700, LOC104799760, LOC104799764, LOC104799775, LOC104799782, LOC104799787, LOC104799862, LOC104799870, LOC104799909, LOC104800026, LOC104800031, LOC104800053, LOC104800064, LOC104800095, LOC104800134, LOC104800147, LOC104800156, LOC104800175, LOC104800303,
LOC104800376, LOC104800514, LOC104800582, LOC104800609, LOC104800645, LOC104800658, LOC104800691, LOC104800775, LOC104800779, LOC104800934, LOC104801020, LOC104801124, LOC104801129, LOC104801139, LOC104801143, LOC104801146, LOC104801152, LOC104801170, LOC104801180, LOC104801259, LOC104801288, LOC104801295, LOC104801304, LOC104801330, LOC104801349,
LOC104801355, LOC104801364, LOC104801393, LOC104801469, LOC104801517, LOC104801705, LOC104801707, LOC104801726, LOC104801809, LOC104801873, LOC104801904, LOC104801929, LOC104801954, LOC104802184, LOC104802228, LOC104802233, LOC104802247, LOC104802381, LOC104802427, LOC104802502, LOC104802516, LOC104802614, LOC104802661, LOC104802753, LOC104802787,
LOC104802820, LOC104802837, LOC104802841, LOC104802844, LOC104802857, LOC104802865, LOC104802866, LOC104802867, LOC104802889, LOC104802952, LOC104802980, LOC104802985, LOC104803040, LOC104803152, LOC104803279, LOC104803311, LOC104803404, LOC104803408, LOC104803415, LOC104803494, LOC104803504, LOC104803509, LOC104803538, LOC104803563, LOC104803586,
LOC104803614, LOC104803725, LOC104803782, LOC104803850, LOC104803861, LOC104803863, LOC104803872, LOC104804015, LOC104804043, LOC104804047, LOC104804090, LOC104804214, LOC104804245, LOC104804246, LOC104804374, LOC104804375, LOC104804376, LOC104804455, LOC104804471, LOC104804504, LOC104804526, LOC104804568, LOC104804576, LOC104804602, LOC104804621,
LOC104804654, LOC104804660, LOC104804790, LOC104804883, LOC104804908, LOC104804963, LOC104804966, LOC104804975, LOC104805007, LOC104805008, LOC104805044, LOC104805045, LOC104805071, LOC104805123, LOC104805131, LOC104805180, LOC104805276, LOC104805329, LOC104805449, LOC104805467, LOC104805469, LOC104805470, LOC104805500, LOC104805537, LOC104805549,
LOC104805557, LOC104805567, LOC104805651, LOC104805693, LOC104805855, LOC104805856, LOC104805859, LOC104805917, LOC104805931, LOC104805944, LOC104805958, LOC104805981, LOC104805984, LOC104806201, LOC104806332, LOC104806376, LOC104806386, LOC104806403, LOC104806410, LOC104806424, LOC104806497, LOC104806503, LOC104806511, LOC104806513, LOC104806546,
LOC104806570, LOC104806815, LOC104806882, LOC104806883, LOC104806974, LOC104807012, LOC104807029, LOC104807063, LOC104807076, LOC104807145, LOC104807148, LOC104807183, LOC104807205, LOC104807260, LOC104807261, LOC104807341, LOC104807401, LOC104807420, LOC104807423, LOC104807432, LOC104807436, LOC104807473, LOC104807500, LOC104807511, LOC104807576,
LOC104807600, LOC104807678, LOC104807717, LOC104807790, LOC104807809, LOC104807837, LOC104807872, LOC104807875, LOC104807906, LOC104807968, LOC104807971, LOC104807990, LOC104808063, LOC104808091, LOC104808092, LOC104808294, LOC104808357, LOC104808358, LOC104808378, LOC104808401, LOC104808556, LOC104808623, LOC104808697, LOC104808752, LOC104808832,
LOC104808845, LOC104808862, LOC104808878, LOC104808882, LOC104808934, LOC104808946, LOC104809029, LOC104809076, LOC104809083, LOC104809140, LOC104809169, LOC104809173, LOC104809176, LOC104809408, LOC104809411, LOC104809527, LOC104809541, LOC104809542, LOC104809566, LOC104809595, LOC104809651, LOC104809664, LOC104809701, LOC104809731, LOC104809779,
LOC104809818, LOC104809825, LOC104809879, LOC104809906, LOC104809961, LOC104809988, LOC104809995, LOC104810011, LOC104810150, LOC104810171, LOC104810177, LOC104810181, LOC104810208, LOC104810247, LOC104810385, LOC104810388, LOC104810401, LOC104810418, LOC104810425, LOC104810436, LOC104810609, LOC104810618, LOC104810619, LOC104810778, LOC104810809,
LOC104810856, LOC104810882, LOC104810905, LOC104810908, LOC104810939, LOC104810980, LOC104811109, LOC104811155, LOC104811194, LOC104811214, LOC104811217, LOC104811230, LOC104811248, LOC104811267, LOC104811308, LOC104811309, LOC104811310, LOC104811387, LOC104811619, LOC104811622, LOC104811635, LOC104811801, LOC104811818, LOC104811916, LOC104812043,
LOC104812070, LOC104812148, LOC104812195, LOC104812205, LOC104812260, LOC104812269, LOC104812284, LOC104812337, LOC104812403, LOC104812416, LOC104812493, LOC104812513, LOC104812577, LOC104812649, LOC104812765, LOC104812781, LOC104812851, LOC104812902, LOC104812931, LOC104813005, LOC104813054, LOC104813066, LOC104813097, LOC104813174, LOC104813202,
LOC104813240, LOC104813260, LOC104813262, LOC104813263, LOC104813295, LOC104813392, LOC104813438, LOC104813491, LOC104813771, LOC104813780, LOC104813812, LOC104813895, LOC104813936, LOC104813950, LOC104813951, LOC104813992, LOC104814052, LOC104814069, LOC104814106, LOC104814117, LOC104814134, LOC104814172, LOC104814176, LOC104814180, LOC104814356,
LOC104814398, LOC104814436, LOC104814553, LOC104814554, LOC104814557, LOC104814572, LOC104814573, LOC104814585, LOC104814655, LOC104814658, LOC104814747, LOC104814751, LOC104814775, LOC104814785, LOC104814860, LOC104814861, LOC104814899, LOC104814901, LOC104814916, LOC104814926, LOC104814951, LOC104814993, LOC104815093, LOC104815169, LOC104815183,
LOC104815208, LOC104815210, LOC104815419, LOC104815478, LOC104815489, LOC104815582, LOC104815600, LOC104815601, LOC104815615, LOC104815624, LOC104815658, LOC104815797, LOC104815840, LOC104815877, LOC104815890, LOC104815894, LOC104815896, LOC104815934, LOC104815935, LOC104815942, LOC104815959, LOC104815960, LOC104815972, LOC104815990, LOC104816018,
LOC104816043, LOC104816064, LOC104816077, LOC104816092, LOC104816099, LOC104816170, LOC104816176, LOC104816205, LOC104816244, LOC104816246, LOC104816350, LOC104816394, LOC104816407, LOC104816539, LOC104816542, LOC104816589, LOC104816668, LOC104816674, LOC104816746, LOC104816803, LOC104816944, LOC104816946, LOC104816950, LOC104816972, LOC104816995,
LOC104817013, LOC104817014, LOC104817029, LOC104817097, LOC104817127, LOC104817128, LOC104817129, LOC104817195, LOC104817202, LOC104817205, LOC104817206, LOC104817239, LOC104817312, LOC104817316, LOC104817353, LOC104817435, LOC104817484, LOC104817486, LOC104817497, LOC104817555, LOC104817556, LOC104817639, LOC104817762, LOC104817791, LOC104817796,
LOC104817842, LOC104817891, LOC104817933, LOC104817967, LOC104818011, LOC104818025, LOC104818042, LOC104818050, LOC104818065, LOC104818100, LOC104818101, LOC104818103, LOC104818129, LOC104818136, LOC104818176, LOC104818205, LOC104818285, LOC104818286, LOC104818348, LOC104818365, LOC104818372, LOC104818398, LOC104818466, LOC104818486, LOC104818551,
LOC104818625, LOC104818688, LOC104818699, LOC104818763, LOC104818772, LOC104818807, LOC104818828, LOC104818841, LOC104818847, LOC104818874, LOC104818933, LOC104818935, LOC104818972, LOC104818973, LOC104819064, LOC104819116, LOC104819134, LOC104819171, LOC104819222, LOC104819233, LOC104819291, LOC104819390, LOC104819505, LOC104819517, LOC104819724,
LOC104819783, LOC104820019, LOC104820026, LOC104820100, LOC104820155, LOC104820169, LOC104820199, LOC104820247, LOC104820248, LOC104820291, LOC104820325, LOC104820361, LOC104820363, LOC104820387, LOC104820450, LOC104820457, LOC104820463, LOC104820482, LOC104820500, LOC104820563, LOC104820620, LOC104820637, LOC104820660, LOC104820738, LOC104820741,
LOC104820840, LOC104820859, LOC104820890, LOC104820891, LOC104820892, LOC104820893, LOC104820916, LOC104821113, LOC104821131, LOC104821137, LOC104821138, LOC104821172, LOC104821177, LOC104821299, LOC104821313, LOC104821349, LOC104821350, LOC104821570, LOC104821619, LOC104821634, LOC104821641, LOC104821642, LOC104821870, LOC104821875, LOC104822118,
LOC104822152, LOC104822189, LOC104822219, LOC104822274, LOC104822418, LOC104822419, LOC104822480, LOC104822519, LOC104822523, LOC104822538, LOC104822562, LOC104822636, LOC104822637, LOC104822730, LOC104822737, LOC104822762, LOC104822781, LOC104822799, LOC104822807, LOC104822826, LOC104822891, LOC104822916, LOC104823112, LOC104823119, LOC104823222,
LOC104823230, LOC104823237, LOC104823341, LOC104823367, LOC104823371, LOC104823422, LOC104823497, LOC104823510, LOC104823544, LOC104823553, LOC104823580, LOC104823610, LOC104823654, LOC104823772, LOC104823872, LOC104823874, LOC104823895, LOC104823907, LOC104824005, LOC104824047, LOC104824125, LOC104824146, LOC104824158, LOC104824195, LOC104824266,
LOC104824267, LOC104824299, LOC104824456, LOC104824502, LOC104824537, LOC104824547, LOC104824572, LOC104824580, LOC104824653, LOC104824663, LOC104824691, LOC104824759, LOC104824760, LOC104824784, LOC104824785, LOC104824971, LOC104825029, LOC104825096, LOC104825143, LOC104825200, LOC104825243, LOC104825258, LOC104825388, LOC104825644, LOC104825656,
LOC104825770, LOC104825804, LOC104825810, LOC104825820, LOC104825865, LOC104825909, LOC104825913, LOC104826023, LOC104826024, LOC104826090, LOC104826108, LOC104826407, LOC104826449, LOC104826461, LOC104826694, LOC104826727, LOC104826764, LOC104827002, LOC104827041, LOC104827071, LOC104827083, LOC104827144, LOC104827218, LOC104827244, LOC104827251,
LOC104827309, LOC104827310, LOC104827333, LOC104827412, LOC104827446, LOC104827571, LOC104827603, LOC104827604, LOC104827664, LOC104827665, LOC104827676, LOC104827710, LOC104827728, LOC104827741, TRNAA-CGC, TRNAD-GUC, TRNAK-CUU, TRNAN-GUU, TRNAP-AGG, TRNAW-CCA

Regulon: LOC104823367 targets
Product: dehydration-responsive element-binding protein 2C
